Pathway: Alanine, aspartate and glutamate metabolism - Candidatus Mancarchaeum acidiphilum Mia14
KEGG pathway marh00250
Organism: Candidatus Mancarchaeum acidiphilum Mia14 (Prokaryotes > Archaea > Microcaldota > Mancarchaeum)
Derived from the reference map by orthology, which does not show that the pathway is active here.
Only part of this genome's gene assignments is listed here.
Class: Metabolism > Amino acid metabolism

## Reactions
  L-Glutamate <=> Ammonia + 2-Oxoglutarate. L-Glutamate + NAD+ + H2O <=> 2-Oxoglutarate + Ammonia + NADH + H+ (R00243, EC 1.4.1.3). Catalysed by glutamate dehydrogenase (NAD(P)+): Mia14_0037.
  L-Glutamate <=> Ammonia + 2-Oxoglutarate. L-Glutamate + NADP+ + H2O <=> 2-Oxoglutarate + Ammonia + NADPH + H+ (R00248, EC 1.4.1.3). Catalysed by glutamate dehydrogenase (NAD(P)+): Mia14_0037.
  L-Alanine <=> Pyruvate. L-Alanine + 2-Oxoglutarate <=> Pyruvate + L-Glutamate (R00258, EC 2.6.1.2). Catalysed by alanine-synthesizing transaminase: Mia14_0812.
